One subsystem of KBase model GCF_000015765.1, a genome-scale metabolic model of Methanocorpusculum labreanum Z: 10 reactions and 6 genes.
The model file names no subsystems; reactions are grouped by the subsystem or pathway that their identifiers have in BiGG, VMH, KEGG or MetaCyc, so a group may be only a fragment of its pathway.

- NAD + L-Aspartate -> NADH + 2 H+ + Iminoaspartate in the cytosol. L-aspartate:NAD+ oxidoreductase (deaminating) (EC 1.4.1.21), encoded by nadX and nadX.
- Glycerone-phosphate + Iminoaspartate -> 2 H2O + Phosphate + Quinolinate in the cytosol. glycerone phosphate:iminosuccinate alkyltransferase (cyclizing) (EC 2.5.1.72), encoded by nadA.
- H+ + PRPP + Quinolinate -> CO2 + PPi + Nicotinate ribonucleotide in the cytosol. Nicotinate-nucleotide:pyrophosphate phosphoribosyltransferase (carboxylating) (EC 2.4.2.19), encoded by nadC.
- NH3 + Nicotinate ribonucleotide -> H2O + Nicotinamide ribonucleotide in the cytosol. Nicotinamide-D-ribonucleotide amidohydrolase (EC 3.5.1.42), no gene assigned.
- ATP + Nicotinamide ribonucleotide <-> NAD + PPi in the cytosol. ATP:nicotinamide-nucleotide adenylyltransferase (EC 2.7.7.1, 2.7.7.18), encoded by MLAB_RS05395.
- NADP + L-Aspartate -> NADPH + 2 H+ + Iminoaspartate in the cytosol. L-aspartate:NADP+ oxidoreductase (deaminating) (EC 1.4.1.21), encoded by nadX and nadX.
- ATP + NAD <-> NADP + ADP + H+ in the cytosol. ATP:NAD+ 2'-phosphotransferase (EC 2.7.1.23), encoded by MLAB_RS02270.
- ATP + NH3 + Deamido-NAD -> NAD + PPi + AMP + 2 H+ in the cytosol. deamido-NAD+:ammonia ligase (AMP-forming) (EC 6.3.1.5, 6.3.5.1), encoded by nadE.
- NH3 + Niacin -> H2O + Nicotinamide in the cytosol. Nicotinamide amidohydrolase (EC 3.5.1.19, 3.5.1.4), no gene assigned.
- H+ + Nicotinamide + ADPribose -> H2O + NAD in the cytosol. NAD+ glycohydrolase (EC 3.2.2.5, 3.2.2.6), no gene assigned.

Genes: nadA, nadX, nadC, MLAB_RS05395, MLAB_RS02270, nadE

Subsystem: Nicotinate and nicotinamide metabolism